# Pyrimidine metabolism - Streptomyces sediminicola SCSIO 75703
KEGG pathway ssel00240
Organism: Streptomyces sediminicola SCSIO 75703
Projected from a reference pathway through KEGG orthologs, so not all of it need apply to this organism.
Only part of this genome's gene assignments is listed here.
Class: Metabolism > Nucleotide metabolism

## Pyrimidine deoxyribonucleotide biosynthesis, UDP => dTTP (module M00938, partly present)
1) UDP => dUDP. Reaction R02018.
2) dUDP <=> dUTP. Reaction R02331.
3) dUTP => dUMP. dUTP + H2O <=> dUMP + Diphosphate (R02100, EC 3.6.1.23). Catalysed by dUTP diphosphatase: dut (VM636_07425).
4) dUMP => dTMP. 5,10-Methylenetetrahydrofolate + dUMP + NADPH + H+ <=> Tetrahydrofolate + dTMP + NADP+ (R06613, EC 2.1.1.148). Catalysed by thymidylate synthase (FAD): thyX (VM636_07995).
5) dTMP => dTDP. ATP + dTMP <=> ADP + dTDP (R02094, EC 2.7.4.9). Catalysed by dTMP kinase: tmk (VM636_13705).
6) dTDP <=> dTTP. Reaction R02093.

## Further reactions
* L-Glutamine => Carbamoyl phosphate. 2 ATP + L-Glutamine + HCO3- + H2O <=> 2 ADP + Orthophosphate + L-Glutamate + Carbamoyl phosphate (R00575, EC 6.3.5.5). Catalysed by carbamoyl-phosphate synthase large subunit: carB (VM636_25200); carbamoyl-phosphate synthase small subunit: carA (VM636_25195).
* Orotate + 5-Phospho-alpha-D-ribose 1-diphosphate <=> Orotidine 5'-phosphate. Orotidine 5'-phosphate + Diphosphate <=> Orotate + 5-Phospho-alpha-D-ribose 1-diphosphate (R01870, EC 2.4.2.10). Catalysed by orotate phosphoribosyltransferase: pyrE (VM636_14255).
* Orotidine 5'-phosphate => UMP. Orotidine 5'-phosphate <=> UMP + CO2 (R00965, EC 4.1.1.23). Catalysed by orotidine-5'-phosphate decarboxylase: pyrF (VM636_25210).
* Uracil => UMP. UMP + Diphosphate <=> Uracil + 5-Phospho-alpha-D-ribose 1-diphosphate (R00966, EC 2.4.2.9). Catalysed by pyrimidine operon attenuation protein / uracil phosphoribosyltransferase: pyrR (VM636_25175).
* dUMP => dUDP. ATP + dUMP <=> ADP + dUDP (R02098, EC 2.7.4.9). Catalysed by dTMP kinase: tmk.
* dCTP => dUTP. dCTP + H2O <=> dUTP + Ammonia (R02325, EC 3.5.4.13). Catalysed by dCTP deaminase: dcd (VM636_14365).
